One subsystem of EMBL GEMs Thioalkalivibrio sulfidiphilus HL EbGr7 HL EbGR7, a genome-scale metabolic model of Thioalkalivibrio sulfidiphilus HL EbGr7 HL EbGR7: 5 reactions and 3 genes.
The model file names no subsystems; reactions are grouped by the subsystem or pathway that their identifiers have in BiGG, VMH, KEGG or MetaCyc, so a group may be only a fragment of its pathway.

1. Hydroxymethylpyrimidine kinase (CTP)
   4-Amino-5-hydroxymethyl-2-methylpyrimidine + CTP → 4-Amino-2-methyl-5-phosphomethylpyrimidine + CDP + H+  (cytosol)
   Genes: WP_012638973.1

2. Hydroxymethylpyrimidine kinase (UTP)
   4-Amino-5-hydroxymethyl-2-methylpyrimidine + UTP → 4-Amino-2-methyl-5-phosphomethylpyrimidine + H+ + UDP  (cytosol)
   Genes: WP_012638973.1

3. Hydroxymethylpyrimidine kinase (GTP)
   4-Amino-5-hydroxymethyl-2-methylpyrimidine + GTP → 4-Amino-2-methyl-5-phosphomethylpyrimidine + GDP + H+  (cytosol)
   Genes: WP_012638973.1

4. 2C-methyl-D-erythritol 2,4 cyclodiphosphate dehydratase
   2-C-methyl-D-erythritol 2,4-cyclodiphosphate + H+ + Ferredoxin (reduced form 4:2) → 1-hydroxy-2-methyl-2-(E)-butenyl 4-diphosphate + H2O + Ferredoxin (oxidized form 4:2)  (cytosol)
   Genes: WP_012637894.1

5. Phosphopantothenate-cysteine ligase, EC 6.3.2.5
   D-4'-Phosphopantothenate + CTP + L-Cysteine → N-((R)-4-Phosphopantothenoyl)-L-cysteine + CDP + H+ + Phosphate  (cytosol)
   Genes: WP_012636694.1

Subsystem: Vitamins and Cofactor Biosynthesis